Pathway: Aminoacyl-tRNA biosynthesis - Neokomagataea tanensis
KEGG pathway ntn00970
Organism: Neokomagataea tanensis (Prokaryotes > Bacteria > Alphaproteobacteria > Neokomagataea)
Genes are placed on KEGG's reference pathway by orthology. The organism may not use every step.
Class: Genetic Information Processing > Translation

Reactions
* L-Tyrosine => L-Tyrosyl-tRNA(Tyr). ATP + L-Tyrosine + tRNA(Tyr) <=> AMP + Diphosphate + L-Tyrosyl-tRNA(Tyr) (R02918, EC 6.1.1.1). Catalysed by tyrosyl-tRNA synthetase: D5366_07025.
* L-Alanine => L-Alanyl-tRNA. ATP + L-Alanine + tRNA(Ala) <=> AMP + Diphosphate + L-Alanyl-tRNA (R03038, EC 6.1.1.7). Catalysed by alanyl-tRNA synthetase: D5366_05765.
* L-Arginine => L-Arginyl-tRNA(Arg). ATP + L-Arginine + tRNA(Arg) <=> AMP + Diphosphate + L-Arginyl-tRNA(Arg) (R03646, EC 6.1.1.19). Catalysed by arginyl-tRNA synthetase: D5366_09275.
* L-Asparaginyl-tRNA(Asn) => L-Aspartyl-tRNA(Asn). L-Asparaginyl-tRNA(Asn) + L-Glutamate + Orthophosphate + ADP <=> L-Aspartyl-tRNA(Asn) + L-Glutamine + ATP + H2O (R04212, EC 6.3.5.6). Catalysed by aspartyl-tRNA(Asn)/glutamyl-tRNA(Gln) amidotransferase subunit A: D5366_08755, gatA (D5366_11105); aspartyl-tRNA(Asn)/glutamyl-tRNA(Gln) amidotransferase subunit B: D5366_11110; aspartyl-tRNA(Asn)/glutamyl-tRNA(Gln) amidotransferase subunit C: gatC (D5366_11100).
* L-Cysteine => L-Cysteinyl-tRNA(Cys). ATP + L-Cysteine + tRNA(Cys) <=> AMP + Diphosphate + L-Cysteinyl-tRNA(Cys) (R03650, EC 6.1.1.16). Catalysed by cysteinyl-tRNA synthetase: D5366_07110.
* Glutaminyl-tRNA => L-Glutamyl-tRNA(Gln). Glutaminyl-tRNA + L-Glutamate + Orthophosphate + ADP <=> L-Glutamyl-tRNA(Gln) + L-Glutamine + ATP + H2O (R03905, EC 6.3.5.7). Catalysed by aspartyl-tRNA(Asn)/glutamyl-tRNA(Gln) amidotransferase subunit A: D5366_08755, gatA; aspartyl-tRNA(Asn)/glutamyl-tRNA(Gln) amidotransferase subunit B: D5366_11110; aspartyl-tRNA(Asn)/glutamyl-tRNA(Gln) amidotransferase subunit C: gatC.
* Glycine => Glycyl-tRNA(Gly). ATP + Glycine + tRNA(Gly) <=> AMP + Diphosphate + Glycyl-tRNA(Gly) (R03654, EC 6.1.1.14). Catalysed by glycyl-tRNA synthetase alpha chain: D5366_09220; glycyl-tRNA synthetase beta chain: D5366_09215.
* L-Histidine => L-Histidyl-tRNA(His). ATP + L-Histidine + tRNA(His) <=> AMP + Diphosphate + L-Histidyl-tRNA(His) (R03655, EC 6.1.1.21). Catalysed by histidyl-tRNA synthetase: D5366_00180.
* L-Isoleucine => L-Isoleucyl-tRNA(Ile). ATP + L-Isoleucine + tRNA(Ile) <=> AMP + Diphosphate + L-Isoleucyl-tRNA(Ile) (R03656, EC 6.1.1.5). Catalysed by isoleucyl-tRNA synthetase: D5366_03200.
* L-Leucine => L-Leucyl-tRNA. ATP + L-Leucine + tRNA(Leu) <=> AMP + Diphosphate + L-Leucyl-tRNA (R03657, EC 6.1.1.4). Catalysed by leucyl-tRNA synthetase: D5366_09505.
* L-Lysine => L-Lysyl-tRNA. ATP + L-Lysine + tRNA(Lys) <=> AMP + Diphosphate + L-Lysyl-tRNA (R03658, EC 6.1.1.6). Catalysed by lysyl-tRNA synthetase, class I: D5366_06590.
* L-Methionine => L-Methionyl-tRNA. ATP + L-Methionine + tRNA(Met) <=> AMP + Diphosphate + L-Methionyl-tRNA (R03659, EC 6.1.1.10). Catalysed by methionyl-tRNA synthetase: D5366_00090.
* L-Methionyl-tRNA + 10-Formyltetrahydrofolate <=> Tetrahydrofolate + N-Formylmethionyl-tRNA (R03940, EC 2.1.2.9). Catalysed by methionyl-tRNA formyltransferase: D5366_06020.
* L-Phenylalanine => L-Phenylalanyl-tRNA(Phe). ATP + L-Phenylalanine + tRNA(Phe) <=> AMP + Diphosphate + L-Phenylalanyl-tRNA(Phe) (R03660, EC 6.1.1.20). Catalysed by phenylalanyl-tRNA synthetase alpha chain: D5366_00945; phenylalanyl-tRNA synthetase beta chain: D5366_00940.
* L-Proline => L-Prolyl-tRNA(Pro). ATP + L-Proline + tRNA(Pro) <=> AMP + Diphosphate + L-Prolyl-tRNA(Pro) (R03661, EC 6.1.1.15). Catalysed by prolyl-tRNA synthetase: D5366_00420.
* L-Serine => L-Seryl-tRNA(Ser). ATP + L-Serine + tRNA(Ser) <=> AMP + Diphosphate + L-Seryl-tRNA(Ser) (R03662, EC 6.1.1.11). Catalysed by seryl-tRNA synthetase: D5366_09305.
* L-Threonine => L-Threonyl-tRNA(Thr). ATP + L-Threonine + tRNA(Thr) <=> AMP + Diphosphate + L-Threonyl-tRNA(Thr) (R03663, EC 6.1.1.3). Catalysed by threonyl-tRNA synthetase: thrS (D5366_06825).
* L-Tryptophan => L-Tryptophanyl-tRNA(Trp). ATP + L-Tryptophan + tRNA(Trp) <=> AMP + Diphosphate + L-Tryptophanyl-tRNA(Trp) (R03664, EC 6.1.1.2). Catalysed by tryptophanyl-tRNA synthetase: trpS (D5366_00930).
* L-Valine => L-Valyl-tRNA(Val). ATP + L-Valine + tRNA(Val) <=> AMP + Diphosphate + L-Valyl-tRNA(Val) (R03665, EC 6.1.1.9). Catalysed by valyl-tRNA synthetase: D5366_11315.
* L-Aspartate => L-Aspartyl-tRNA(Asp). tRNA(Asp) + L-Aspartate + ATP <=> L-Aspartyl-tRNA(Asp) + Diphosphate + AMP (R05577, EC 6.1.1.12). Catalysed by aspartyl-tRNA synthetase: aspS (D5366_09245).
* L-Glutamate => L-Glutamyl-tRNA(Glu). tRNA(Glu) + L-Glutamate + ATP <=> L-Glutamyl-tRNA(Glu) + Diphosphate + AMP (R05578, EC 6.1.1.17). Catalysed by glutamyl-tRNA synthetase: D5366_07145, D5366_07345.
* L-Serine => L-Seryl-tRNA(Sec). ATP + L-Serine + tRNA(Sec) <=> AMP + Diphosphate + L-Seryl-tRNA(Sec) (R08218, EC 6.1.1.11). Catalysed by seryl-tRNA synthetase: D5366_09305.

Other genes on the map
* D5366_08205: tRNA-Ala [K14218]
* D5366_00725: tRNA-Ala [K14218]
* D5366_03105: tRNA-Ala [K14218]
* D5366_04510: tRNA-Ala [K14218]
* D5366_04585: tRNA-Ala [K14218]
* D5366_04625: tRNA-Ala [K14218]
* D5366_08515: tRNA-Ala [K14218]
* D5366_08715: tRNA-Ala [K14218]
* D5366_01395: tRNA-Arg [K14219]
* D5366_09115: tRNA-Arg [K14219]
* D5366_03060: tRNA-Arg [K14219]
* D5366_03065: tRNA-Arg [K14219]
* D5366_01415: tRNA-Asn [K14220]
* D5366_01420: tRNA-Asn [K14220]
* D5366_07590: tRNA-Asp [K14221]
* D5366_07595: tRNA-Asp [K14221]
* D5366_11300: tRNA-Cys [K14222]
* D5366_04785: tRNA-Gln [K14223]
* D5366_10620: tRNA-Gln [K14223]
* D5366_04945: tRNA-Glu [K14224]
* D5366_10315: tRNA-Glu [K14224]
* D5366_02550: tRNA-Gly [K14225]
* D5366_06315: tRNA-Gly [K14225]
* D5366_03145: tRNA-Gly [K14225]
* D5366_06320: tRNA-Gly [K14225]
* D5366_01940: tRNA-His [K14226]
* D5366_00730: tRNA-Ile [K14227]
* D5366_03110: tRNA-Ile [K14227]
* D5366_04515: tRNA-Ile [K14227]
* D5366_04590: tRNA-Ile [K14227]
* D5366_04630: tRNA-Ile [K14227]
* D5366_08510: tRNA-Ile [K14227]
* D5366_08710: tRNA-Ile [K14227]
* D5366_10195: tRNA-Leu [K14228]
* D5366_00475: tRNA-Leu [K14228]
* D5366_00245: tRNA-Leu [K14228]
* D5366_05255: tRNA-Leu [K14228]
* D5366_07810: tRNA-Leu [K14228]
* D5366_05210: tRNA-Lys [K14229]
* D5366_05535: tRNA-Lys [K14229]
* D5366_00150: tRNA-Met [K14230]
* D5366_00710: tRNA-Met [K14230]
* D5366_04495: tRNA-Met [K14230]
* D5366_04570: tRNA-Met [K14230]
* D5366_04610: tRNA-Met [K14230]
* D5366_06330: tRNA-Met [K14230]
* D5366_08530: tRNA-Met [K14230]
* D5366_08730: tRNA-Met [K14230]
* D5366_04330: tRNA-Phe [K14231]
* D5366_00580: tRNA-Pro [K14232]
* D5366_04725: tRNA-Pro [K14232]
* D5366_01400: tRNA-Pro [K14232]
* D5366_01535: tRNA-Ser [K14233]
* D5366_11115: tRNA-Ser [K14233]
* D5366_10475: tRNA-Ser [K14233]
* D5366_08655: tRNA-Ser [K14233]
* D5366_05590: tRNA-Thr [K14234]
* D5366_03180: tRNA-Thr [K14234]
* D5366_07220: tRNA-Thr [K14234]
* D5366_03150: tRNA-Trp [K14235]
* D5366_09425: tRNA-Tyr [K14236]
* D5366_00440: tRNA-Val [K14237]
* D5366_11080: tRNA-Val [K14237]
* D5366_10910: tRNA-Val [K14237]
